# Aminoacyl-tRNA biosynthesis - Gloeobacter kilaueensis
KEGG pathway glj00970
Organism: Gloeobacter kilaueensis (Prokaryotes > Bacteria > Cyanobacteriota > Gloeobacter)
Genes are placed on KEGG's reference pathway by orthology. The organism may not use every step.
Class: Genetic Information Processing > Translation

Reactions
- L-Tyrosine => L-Tyrosyl-tRNA(Tyr). ATP + L-Tyrosine + tRNA(Tyr) <=> AMP + Diphosphate + L-Tyrosyl-tRNA(Tyr) (R02918, EC 6.1.1.1). Catalysed by tyrosyl-tRNA synthetase: tyrS (GKIL_2195).
- L-Alanine => L-Alanyl-tRNA. ATP + L-Alanine + tRNA(Ala) <=> AMP + Diphosphate + L-Alanyl-tRNA (R03038, EC 6.1.1.7). Catalysed by alanyl-tRNA synthetase: alaS (GKIL_3897).
- L-Arginine => L-Arginyl-tRNA(Arg). ATP + L-Arginine + tRNA(Arg) <=> AMP + Diphosphate + L-Arginyl-tRNA(Arg) (R03646, EC 6.1.1.19). Catalysed by arginyl-tRNA synthetase: argS (GKIL_3881).
- L-Asparaginyl-tRNA(Asn) => L-Aspartyl-tRNA(Asn). L-Asparaginyl-tRNA(Asn) + L-Glutamate + Orthophosphate + ADP <=> L-Aspartyl-tRNA(Asn) + L-Glutamine + ATP + H2O (R04212, EC 6.3.5.6). Catalysed by aspartyl-tRNA(Asn)/glutamyl-tRNA(Gln) amidotransferase subunit A: gatA (GKIL_1806); aspartyl-tRNA(Asn)/glutamyl-tRNA(Gln) amidotransferase subunit B: gatB (GKIL_2472); aspartyl-tRNA(Asn)/glutamyl-tRNA(Gln) amidotransferase subunit C: gatC (GKIL_3294).
- L-Cysteine => L-Cysteinyl-tRNA(Cys). ATP + L-Cysteine + tRNA(Cys) <=> AMP + Diphosphate + L-Cysteinyl-tRNA(Cys) (R03650, EC 6.1.1.16). Catalysed by cysteinyl-tRNA synthetase: cysS (GKIL_1361).
- Glutaminyl-tRNA => L-Glutamyl-tRNA(Gln). Glutaminyl-tRNA + L-Glutamate + Orthophosphate + ADP <=> L-Glutamyl-tRNA(Gln) + L-Glutamine + ATP + H2O (R03905, EC 6.3.5.7). Catalysed by aspartyl-tRNA(Asn)/glutamyl-tRNA(Gln) amidotransferase subunit A: gatA; aspartyl-tRNA(Asn)/glutamyl-tRNA(Gln) amidotransferase subunit B: gatB; aspartyl-tRNA(Asn)/glutamyl-tRNA(Gln) amidotransferase subunit C: gatC.
- Glycine => Glycyl-tRNA(Gly). ATP + Glycine + tRNA(Gly) <=> AMP + Diphosphate + Glycyl-tRNA(Gly) (R03654, EC 6.1.1.14). Catalysed by glycyl-tRNA synthetase alpha chain: glyQ (GKIL_4168); glycyl-tRNA synthetase beta chain: glyS (GKIL_4136).
- L-Histidine => L-Histidyl-tRNA(His). ATP + L-Histidine + tRNA(His) <=> AMP + Diphosphate + L-Histidyl-tRNA(His) (R03655, EC 6.1.1.21). Catalysed by histidyl-tRNA synthetase: hisS (GKIL_1988).
- L-Isoleucine => L-Isoleucyl-tRNA(Ile). ATP + L-Isoleucine + tRNA(Ile) <=> AMP + Diphosphate + L-Isoleucyl-tRNA(Ile) (R03656, EC 6.1.1.5). Catalysed by isoleucyl-tRNA synthetase: ileS (GKIL_4084).
- L-Leucine => L-Leucyl-tRNA. ATP + L-Leucine + tRNA(Leu) <=> AMP + Diphosphate + L-Leucyl-tRNA (R03657, EC 6.1.1.4). Catalysed by leucyl-tRNA synthetase: leuS (GKIL_3669).
- L-Lysine => L-Lysyl-tRNA. ATP + L-Lysine + tRNA(Lys) <=> AMP + Diphosphate + L-Lysyl-tRNA (R03658, EC 6.1.1.6). Catalysed by lysyl-tRNA synthetase, class II: lysS (GKIL_1676).
- L-Methionine => L-Methionyl-tRNA. ATP + L-Methionine + tRNA(Met) <=> AMP + Diphosphate + L-Methionyl-tRNA (R03659, EC 6.1.1.10). Catalysed by methionyl-tRNA synthetase: metG (GKIL_1261).
- L-Methionyl-tRNA + 10-Formyltetrahydrofolate <=> Tetrahydrofolate + N-Formylmethionyl-tRNA (R03940, EC 2.1.2.9). Catalysed by methionyl-tRNA formyltransferase: fmt (GKIL_2893).
- L-Phenylalanine => L-Phenylalanyl-tRNA(Phe). ATP + L-Phenylalanine + tRNA(Phe) <=> AMP + Diphosphate + L-Phenylalanyl-tRNA(Phe) (R03660, EC 6.1.1.20). Catalysed by phenylalanyl-tRNA synthetase alpha chain: pheS (GKIL_3445); phenylalanyl-tRNA synthetase beta chain: pheT (GKIL_3138).
- L-Proline => L-Prolyl-tRNA(Pro). ATP + L-Proline + tRNA(Pro) <=> AMP + Diphosphate + L-Prolyl-tRNA(Pro) (R03661, EC 6.1.1.15). Catalysed by prolyl-tRNA synthetase: proS (GKIL_0639).
- L-Serine => L-Seryl-tRNA(Ser). ATP + L-Serine + tRNA(Ser) <=> AMP + Diphosphate + L-Seryl-tRNA(Ser) (R03662, EC 6.1.1.11). Catalysed by seryl-tRNA synthetase: serS (GKIL_4466).
- L-Threonine => L-Threonyl-tRNA(Thr). ATP + L-Threonine + tRNA(Thr) <=> AMP + Diphosphate + L-Threonyl-tRNA(Thr) (R03663, EC 6.1.1.3). Catalysed by threonyl-tRNA synthetase: thrS (GKIL_1427).
- L-Tryptophan => L-Tryptophanyl-tRNA(Trp). ATP + L-Tryptophan + tRNA(Trp) <=> AMP + Diphosphate + L-Tryptophanyl-tRNA(Trp) (R03664, EC 6.1.1.2). Catalysed by tryptophanyl-tRNA synthetase: trpS (GKIL_1635).
- L-Valine => L-Valyl-tRNA(Val). ATP + L-Valine + tRNA(Val) <=> AMP + Diphosphate + L-Valyl-tRNA(Val) (R03665, EC 6.1.1.9). Catalysed by valyl-tRNA synthetase: valS (GKIL_2244).
- L-Aspartate => L-Aspartyl-tRNA(Asp). tRNA(Asp) + L-Aspartate + ATP <=> L-Aspartyl-tRNA(Asp) + Diphosphate + AMP (R05577, EC 6.1.1.12). Catalysed by aspartyl-tRNA synthetase: aspS (GKIL_4379).
- L-Glutamate => L-Glutamyl-tRNA(Glu). tRNA(Glu) + L-Glutamate + ATP <=> L-Glutamyl-tRNA(Glu) + Diphosphate + AMP (R05578, EC 6.1.1.17). Catalysed by glutamyl-tRNA synthetase: gltX (GKIL_2295), gltX (GKIL_4424).
- L-Serine => L-Seryl-tRNA(Sec). ATP + L-Serine + tRNA(Sec) <=> AMP + Diphosphate + L-Seryl-tRNA(Sec) (R08218, EC 6.1.1.11). Catalysed by seryl-tRNA synthetase: serS.

Other genes on the map
- trnA (GKIL_R030): tRNA-Ala [K14218]
- trnA (GKIL_R007): tRNA-Ala [K14218]
- trnA (GKIL_R036): tRNA-Ala [K14218]
- trnR (GKIL_R009): tRNA-Arg [K14219]
- trnN (GKIL_R015): tRNA-Asn [K14220]
- trnD (GKIL_R059): tRNA-Asp [K14221]
- trnC (GKIL_R001): tRNA-Cys [K14222]
- trnQ (GKIL_R020): tRNA-Gln [K14223]
- trnE (GKIL_R050): tRNA-Glu [K14224]
- trnE (GKIL_R018): tRNA-Glu [K14224]
- trnG (GKIL_R008): tRNA-Gly [K14225]
- trnG (GKIL_R021): tRNA-Gly [K14225]
- trnG (GKIL_R027): tRNA-Gly [K14225]
- trnH (GKIL_R026): tRNA-His [K14226]
- trnI (GKIL_R037): tRNA-Ile [K14227]
- trnL (GKIL_R056): tRNA-Leu [K14228]
- trnL (GKIL_R023): tRNA-Leu [K14228]
- trnK (GKIL_R017): tRNA-Lys [K14229]
- trnF (GKIL_R019): tRNA-Phe [K14231]
- trnP (GKIL_R010): tRNA-Pro [K14232]
- trnP (GKIL_R002): tRNA-Pro [K14232]
- trnP (GKIL_R047): tRNA-Pro [K14232]
- trnS (GKIL_R057): tRNA-Ser [K14233]
- trnS (GKIL_R025): tRNA-Ser [K14233]
- trnS (GKIL_R012): tRNA-Ser [K14233]
- trnS (GKIL_R054): tRNA-Ser [K14233]
- trnT (GKIL_R013): tRNA-Thr [K14234]
- trnT (GKIL_R016): tRNA-Thr [K14234]
- trnT (GKIL_R039): tRNA-Thr [K14234]
- trnW (GKIL_R011): tRNA-Trp [K14235]
- trnY (GKIL_R040): tRNA-Tyr [K14236]
- trnV (GKIL_R024): tRNA-Val [K14237]
- trnV (GKIL_R004): tRNA-Val [K14237]
- trnV (GKIL_R052): tRNA-Val [K14237]
